Organism: Trifolium pratense
Source: MapMan bin assignment (PLAZA 5.0)

Genes assigned to this bin (1):
- TPR.G34170

MapMan bin: Coenzyme metabolism > molybdenum cofactor biosynthesis > modification > molybdopterin sulfurase (ABA3)
Identifier: 7.1.4.1
Parent bin: Coenzyme metabolism > molybdenum cofactor biosynthesis > modification
